DNA replication in Amblyomma aureolatum

Class: Genetic information processing. Proteins placed by automatic annotation (unreviewed entries).

Member: ribonucleoside-diphosphate reductase (EC 1.17.4.1). Genes: A0A1E1X9E1
  a 2'-deoxyribonucleoside 5'-diphosphate + [thioredoxin]-disulfide + H2O = a ribonucleoside 5'-diphosphate + [thioredoxin]-dithiol [RHEA:23252]
